Pathway: Purine metabolism - Tessaracoccus defluvii
KEGG pathway tdf00230
Organism: Tessaracoccus defluvii (Prokaryotes > Bacteria > Actinomycetota > Tessaracoccus)
Projected from a reference pathway through KEGG orthologs, so not all of it need apply to this organism.
Class: Metabolism > Nucleotide metabolism

## Guanine ribonucleotide biosynthesis, IMP => GDP,GTP (module M00050, complete in this genome)
Step 1: IMP => Xanthosine 5'-phosphate. IMP + NAD+ + H2O <=> Xanthosine 5'-phosphate + NADH + H+ (R01130, EC 1.1.1.205). Catalysed by IMP dehydrogenase: H9L22_09025, guaB (H9L22_09030).
Step 2: Xanthosine 5'-phosphate => GMP. ATP + Xanthosine 5'-phosphate + Ammonia <=> AMP + Diphosphate + GMP (R01230, EC 6.3.5.2). Catalysed by GMP synthase (glutamine-hydrolysing): H9L22_04200, guaA (H9L22_08970). Alternatively: ATP + Xanthosine 5'-phosphate + L-Glutamine + H2O <=> AMP + Diphosphate + GMP + L-Glutamate (R01231, EC 6.3.5.2). Catalysed by GMP synthase (glutamine-hydrolysing): H9L22_04200, guaA.
Step 3: GMP <=> GDP. ATP + GMP <=> ADP + GDP (R00332, EC 2.7.4.8). Catalysed by guanylate kinase: gmk (H9L22_05240).
Step 4: GDP <=> GTP. ATP + GDP <=> ADP + GTP (R00330, EC 2.7.4.6). Catalysed by nucleoside-diphosphate kinase: ndk (H9L22_07780).

## Adenine ribonucleotide biosynthesis, IMP => ADP,ATP (module M00049, complete in this genome)
Step 1: IMP => N6-(1,2-Dicarboxyethyl)-AMP. GTP + IMP + L-Aspartate <=> GDP + Orthophosphate + N6-(1,2-Dicarboxyethyl)-AMP (R01135, EC 6.3.4.4). Catalysed by adenylosuccinate synthase: H9L22_00340.
Step 2: N6-(1,2-Dicarboxyethyl)-AMP => AMP. N6-(1,2-Dicarboxyethyl)-AMP <=> Fumarate + AMP (R01083, EC 4.3.2.2). Catalysed by adenylosuccinate lyase: H9L22_00430.
Step 3: AMP <=> ADP. ATP + AMP <=> 2 ADP (R00127, EC 2.7.4.3). Catalysed by adenylate kinase: H9L22_01955.
Step 4: ADP <=> ATP. ATP + NDP <=> ADP + Nucleoside triphosphate (R00331, EC 2.7.4.6). Catalysed by nucleoside-diphosphate kinase: ndk.

## Deoxyribonucleotide biosynthesis, ADP/GDP/CDP/UDP => dATP/dGTP/dCTP/dUTP (module M00053, complete in this genome)
Step 1: ADP => dADP. dADP + Thioredoxin disulfide + H2O <=> Thioredoxin + ADP (R02017, EC 1.17.4.1). Catalysed by ribonucleoside-diphosphate reductase alpha chain: H9L22_02820; ribonucleoside-diphosphate reductase beta chain: H9L22_02825.
Step 2: dADP <=> dATP. ATP + dADP <=> ADP + dATP (R01137, EC 2.7.4.6). Catalysed by nucleoside-diphosphate kinase: ndk.
Step 3: New starting compound: GDP => dGDP. dGDP + Thioredoxin disulfide + H2O <=> GDP + Thioredoxin (R02019, EC 1.17.4.1). Catalysed by ribonucleoside-diphosphate reductase alpha chain: H9L22_02820; ribonucleoside-diphosphate reductase beta chain: H9L22_02825.
Step 4: dGDP <=> dGTP. ATP + dGDP <=> ADP + dGTP (R01857, EC 2.7.4.6). Catalysed by nucleoside-diphosphate kinase: ndk.
Step 5: New starting compound: CDP => dCDP. dCDP + Thioredoxin disulfide + H2O <=> Thioredoxin + CDP (R02024, EC 1.17.4.1). Catalysed by ribonucleoside-diphosphate reductase alpha chain: H9L22_02820; ribonucleoside-diphosphate reductase beta chain: H9L22_02825.
Step 6: dCDP => dCTP. ATP + dCDP <=> ADP + dCTP (R02326, EC 2.7.4.6). Catalysed by nucleoside-diphosphate kinase: ndk.
Step 7: New starting compound: UDP => dUDP. dUDP + Thioredoxin disulfide + H2O <=> Thioredoxin + UDP (R02018, EC 1.17.4.1). Catalysed by ribonucleoside-diphosphate reductase alpha chain: H9L22_02820; ribonucleoside-diphosphate reductase beta chain: H9L22_02825.
Step 8: dUDP => dUTP. ATP + dUDP <=> ADP + dUTP (R02331, EC 2.7.4.6). Catalysed by nucleoside-diphosphate kinase: ndk.

## De novo purine biosynthesis, PRPP + glutamine => IMP (module M00048, partly present)
Step 1: 5-Phospho-alpha-D-ribose 1-diphosphate + L-Glutamine => 5-Phosphoribosylamine. 5-Phosphoribosylamine + Diphosphate + L-Glutamate <=> L-Glutamine + 5-Phospho-alpha-D-ribose 1-diphosphate + H2O (R01072, EC 2.4.2.14). Catalysed by amidophosphoribosyltransferase: H9L22_00900.
Step 2: 5-Phosphoribosylamine => 5'-Phosphoribosylglycinamide. ATP + 5-Phosphoribosylamine + Glycine <=> ADP + Orthophosphate + 5'-Phosphoribosylglycinamide (R04144, EC 6.3.4.13). Catalysed by phosphoribosylamine---glycine ligase: purD (H9L22_00355).
Step 3: 5'-Phosphoribosylglycinamide => 5'-Phosphoribosyl-N-formylglycinamide. Reaction R04325 or R06974. No gene is listed for this step.
Step 4: 5'-Phosphoribosyl-N-formylglycinamide => 2-(Formamido)-N1-(5'-phosphoribosyl)acetamidine. ATP + 5'-Phosphoribosyl-N-formylglycinamide + L-Glutamine + H2O <=> ADP + Orthophosphate + 2-(Formamido)-N1-(5'-phosphoribosyl)acetamidine + L-Glutamate (R04463, EC 6.3.5.3). Catalysed by phosphoribosylformylglycinamidine synthase subunit PurS: purS (H9L22_00565); phosphoribosylformylglycinamidine synthase subunit PurQ / glutaminase: purQ (H9L22_00570); phosphoribosylformylglycinamidine synthase subunit PurL: purL (H9L22_00595).
Step 5: 2-(Formamido)-N1-(5'-phosphoribosyl)acetamidine => Aminoimidazole ribotide. ATP + 2-(Formamido)-N1-(5'-phosphoribosyl)acetamidine <=> ADP + Orthophosphate + Aminoimidazole ribotide (R04208, EC 6.3.3.1). Catalysed by phosphoribosylformylglycinamidine cyclo-ligase: H9L22_00905.
Step 6: Aminoimidazole ribotide => 5-Carboxyamino-1-(5-phospho-D-ribosyl)imidazole. ATP + Aminoimidazole ribotide + HCO3- <=> ADP + Orthophosphate + 5-Carboxyamino-1-(5-phospho-D-ribosyl)imidazole (R07404, EC 6.3.4.18). Catalysed by 5-(carboxyamino)imidazole ribonucleotide synthase: H9L22_08615.
Step 7: 5-Carboxyamino-1-(5-phospho-D-ribosyl)imidazole <=> 1-(5-Phospho-D-ribosyl)-5-amino-4-imidazolecarboxylate. Reaction R07405. No gene is listed for this step.
Step 8: 1-(5-Phospho-D-ribosyl)-5-amino-4-imidazolecarboxylate <=> 1-(5'-Phosphoribosyl)-5-amino-4-(N-succinocarboxamide)-imidazole. ATP + 1-(5-Phospho-D-ribosyl)-5-amino-4-imidazolecarboxylate + L-Aspartate <=> ADP + Orthophosphate + 1-(5'-Phosphoribosyl)-5-amino-4-(N-succinocarboxamide)-imidazole (R04591, EC 6.3.2.6). Catalysed by phosphoribosylaminoimidazole-succinocarboxamide synthase: H9L22_00540.
Step 9: 1-(5'-Phosphoribosyl)-5-amino-4-(N-succinocarboxamide)-imidazole <=> 1-(5'-Phosphoribosyl)-5-amino-4-imidazolecarboxamide. 1-(5'-Phosphoribosyl)-5-amino-4-(N-succinocarboxamide)-imidazole <=> Fumarate + 1-(5'-Phosphoribosyl)-5-amino-4-imidazolecarboxamide (R04559, EC 4.3.2.2). Catalysed by adenylosuccinate lyase: H9L22_00430.
Step 10: 1-(5'-Phosphoribosyl)-5-amino-4-imidazolecarboxamide => 1-(5'-Phosphoribosyl)-5-formamido-4-imidazolecarboxamide. 10-Formyltetrahydrofolate + 1-(5'-Phosphoribosyl)-5-amino-4-imidazolecarboxamide <=> Tetrahydrofolate + 1-(5'-Phosphoribosyl)-5-formamido-4-imidazolecarboxamide (R04560, EC 2.1.2.3). Catalysed by phosphoribosylaminoimidazolecarboxamide formyltransferase / IMP cyclohydrolase: purH (H9L22_08850).
Step 11: 1-(5'-Phosphoribosyl)-5-formamido-4-imidazolecarboxamide <=> IMP. IMP + H2O <=> 1-(5'-Phosphoribosyl)-5-formamido-4-imidazolecarboxamide (R01127, EC 3.5.4.10). Catalysed by phosphoribosylaminoimidazolecarboxamide formyltransferase / IMP cyclohydrolase: purH.

## Adenine ribonucleotide degradation, AMP => Urate (module M00958, partly present)
Step 1: AMP => IMP. Reaction R00181. No gene is listed for this step.
Step 2: IMP => Inosine. IMP + H2O <=> Inosine + Orthophosphate (R01126, EC 3.1.3.5). Catalysed by 5'-nucleotidase: H9L22_12980, H9L22_17020.
Step 3: From the substrate of step 1: AMP => Adenosine. AMP + H2O <=> Adenosine + Orthophosphate (R00183, EC 3.1.3.5). Catalysed by 5'-nucleotidase: H9L22_12980, H9L22_17020.
Step 4: Adenosine => Inosine. Adenosine + H2O <=> Inosine + Ammonia (R01560, EC 3.5.4.4). Catalysed by adenosine deaminase: H9L22_08750.
Step 5: Inosine <=> Hypoxanthine. Inosine + Orthophosphate <=> Hypoxanthine + alpha-D-Ribose 1-phosphate (R01863, EC 2.4.2.1). Catalysed by purine-nucleoside phosphorylase: H9L22_08690; purine-nucleoside phosphorylase: H9L22_01450.
Step 6: Hypoxanthine => Xanthine. Reaction R01768 or R01769. No gene is listed for this step.
Step 7: Xanthine => Urate. Reaction R02103 or R02107. No gene is listed for this step.

## Guanine ribonucleotide degradation, GMP => Urate (module M00959, partly present)
Step 1: GMP => Guanosine. GMP + H2O <=> Guanosine + Orthophosphate (R01227, EC 3.1.3.5). Catalysed by 5'-nucleotidase: H9L22_12980, H9L22_17020.
Step 2: Guanosine <=> Guanine. Guanosine + Orthophosphate <=> Guanine + alpha-D-Ribose 1-phosphate (R02147, EC 2.4.2.1). Catalysed by purine-nucleoside phosphorylase: H9L22_08690; purine-nucleoside phosphorylase: H9L22_01450.
Step 3: Guanine => Xanthine. Reaction R01676. No gene is listed for this step.
Step 4: Xanthine => Urate. Reaction R02103 or R02107. No gene is listed for this step.

## Further reactions
- D-Ribose 5-phosphate => 5-Phospho-alpha-D-ribose 1-diphosphate. ATP + D-Ribose 5-phosphate <=> AMP + 5-Phospho-alpha-D-ribose 1-diphosphate (R01049, EC 2.7.6.1). Catalysed by ribose-phosphate pyrophosphokinase: H9L22_15885.
- 1-(5'-Phosphoribosyl)-5-amino-4-imidazolecarboxamide <=> 5-Amino-4-imidazolecarboxyamide. 1-(5'-Phosphoribosyl)-5-amino-4-imidazolecarboxamide + Diphosphate <=> 5-Amino-4-imidazolecarboxyamide + 5-Phospho-alpha-D-ribose 1-diphosphate (R04378, EC 2.4.2.7). Catalysed by adenine phosphoribosyltransferase: H9L22_04970.
- Adenine <=> Deoxyadenosine. Deoxyadenosine + Orthophosphate <=> Adenine + 2-Deoxy-D-ribose 1-phosphate (R02557, EC 2.4.2.1). Catalysed by purine-nucleoside phosphorylase: H9L22_08690; purine-nucleoside phosphorylase: H9L22_01450.
- dAMP <=> dADP. ATP + dAMP <=> ADP + dADP (R01547, EC 2.7.4.3). Catalysed by adenylate kinase: H9L22_01955.
- dAMP <=> Deoxyadenosine. dAMP + H2O <=> Deoxyadenosine + Orthophosphate (R02088, EC 3.1.3.5). Catalysed by 5'-nucleotidase: H9L22_12980, H9L22_17020.
- Deoxyadenosine => Deoxyinosine. Deoxyadenosine + H2O <=> Deoxyinosine + Ammonia (R02556, EC 3.5.4.4). Catalysed by adenosine deaminase: H9L22_08750.
- Deoxyinosine <=> Hypoxanthine. Deoxyinosine + Orthophosphate <=> Hypoxanthine + 2-Deoxy-D-ribose 1-phosphate (R02748, EC 2.4.2.1). Catalysed by purine-nucleoside phosphorylase: H9L22_08690; purine-nucleoside phosphorylase: H9L22_01450.
- AMP <=> Adenine. AMP + Diphosphate <=> Adenine + 5-Phospho-alpha-D-ribose 1-diphosphate (R00190, EC 2.4.2.7). Catalysed by adenine phosphoribosyltransferase: H9L22_04970.
- Adenosine <=> Adenine. Adenosine + Orthophosphate <=> Adenine + alpha-D-Ribose 1-phosphate (R01561, EC 2.4.2.1). Catalysed by purine-nucleoside phosphorylase: H9L22_08690; purine-nucleoside phosphorylase: H9L22_01450.
- Xanthosine 5'-phosphate => Xanthosine. Xanthosine 5'-phosphate + H2O <=> Xanthosine + Orthophosphate (R02719, EC 3.1.3.5). Catalysed by 5'-nucleotidase: H9L22_12980, H9L22_17020.
- Xanthosine <=> Xanthine. Xanthosine + Orthophosphate <=> Xanthine + alpha-D-Ribose 1-phosphate (R02297, EC 2.4.2.1). Catalysed by purine-nucleoside phosphorylase: H9L22_08690; purine-nucleoside phosphorylase: H9L22_01450.
- ADP => P1,P4-Bis(5'-adenosyl)tetraphosphate. ADP + ATP <=> Orthophosphate + P1,P4-Bis(5'-adenosyl)tetraphosphate (R00126, EC 2.7.7.53). Catalysed by ATP adenylyltransferase: H9L22_05690.
- 3',5'-Cyclic AMP => AMP. 3',5'-Cyclic AMP + H2O <=> AMP (R00191, EC 3.1.4.53). Catalysed by 3',5'-cyclic-AMP phosphodiesterase: H9L22_13635.
- GMP => IMP. IMP + Ammonia + NADP+ <=> GMP + NADPH + H+ (R01134, EC 1.7.1.7). Catalysed by GMP reductase: H9L22_02470.
- dGTP => dGMP. dGTP + H2O <=> dGMP + Diphosphate (R01855, EC 3.6.1.-). Catalysed by XTP/dITP diphosphohydrolase: rdgB (H9L22_08430).
- dGMP <=> Deoxyguanosine. dGMP + H2O <=> Deoxyguanosine + Orthophosphate (R01968, EC 3.1.3.5). Catalysed by 5'-nucleotidase: H9L22_12980, H9L22_17020.
- dGMP <=> dGDP. ATP + dGMP <=> ADP + dGDP (R02090, EC 2.7.4.8). Catalysed by guanylate kinase: gmk.
- N6-Succino-2-amino-2'-deoxyadenylate => dZMP. N6-Succino-2-amino-2'-deoxyadenylate <=> dZMP + Fumarate (R12851, EC 4.3.2.2). Catalysed by adenylosuccinate lyase: H9L22_00430.
- dZMP => dZDP. dZMP + ATP <=> dZDP + ADP (R12852, EC 2.7.4.8). Catalysed by guanylate kinase: gmk.
- dZDP => dZTP. dZDP + ATP <=> dZTP + ADP (R12853, EC 2.7.4.6). Catalysed by nucleoside-diphosphate kinase: ndk.
- Deoxyguanosine <=> Guanine. Deoxyguanosine + Orthophosphate <=> Guanine + 2-Deoxy-D-ribose 1-phosphate (R01969, EC 2.4.2.1). Catalysed by purine-nucleoside phosphorylase: H9L22_08690; purine-nucleoside phosphorylase: H9L22_01450.
- GTP => Guanosine 3'-diphosphate 5'-triphosphate. ATP + GTP <=> AMP + Guanosine 3'-diphosphate 5'-triphosphate (R00429, EC 2.7.6.5). Catalysed by GTP diphosphokinase / guanosine-3',5'-bis(diphosphate) 3'-diphosphatase: H9L22_04980; GTP pyrophosphokinase: H9L22_17135.
- Guanosine 3'-diphosphate 5'-triphosphate <=> Guanosine 3',5'-bis(diphosphate). Guanosine 3'-diphosphate 5'-triphosphate + H2O <=> Guanosine 3',5'-bis(diphosphate) + Orthophosphate (R03409, EC 3.6.1.11, 3.6.1.40). Catalysed by exopolyphosphatase / guanosine-5'-triphosphate,3'-diphosphate pyrophosphatase: H9L22_10090.
- Guanosine 3',5'-bis(diphosphate) <=> GDP. Guanosine 3',5'-bis(diphosphate) + H2O <=> GDP + Diphosphate (R00336, EC 3.1.7.2). Catalysed by GTP diphosphokinase / guanosine-3',5'-bis(diphosphate) 3'-diphosphatase: H9L22_04980.
- IDP <=> ITP. ATP + IDP <=> ADP + ITP (R00722, EC 2.7.4.6). Catalysed by nucleoside-diphosphate kinase: ndk.
- ITP => IMP. ITP + H2O <=> IMP + Diphosphate (R00720, EC 3.6.1.66). Catalysed by XTP/dITP diphosphohydrolase: rdgB.
- XTP => Xanthosine 5'-phosphate. XTP + H2O <=> Xanthosine 5'-phosphate + Diphosphate (R02720, EC 3.6.1.66). Catalysed by XTP/dITP diphosphohydrolase: rdgB.
- dIDP <=> dITP. ATP + dIDP <=> ADP + dITP (R03530, EC 2.7.4.6). Catalysed by nucleoside-diphosphate kinase: ndk.
- dITP => 2'-Deoxyinosine 5'-phosphate. dITP + H2O <=> 2'-Deoxyinosine 5'-phosphate + Diphosphate (R03531, EC 3.6.1.66). Catalysed by XTP/dITP diphosphohydrolase: rdgB.
- Sulfate => Adenylyl sulfate. ATP + Sulfate <=> Diphosphate + Adenylyl sulfate (R00529, EC 2.7.7.4). Catalysed by sulfate adenylyltransferase subunit 1: H9L22_00605; sulfate adenylyltransferase subunit 2: cysD (H9L22_00610).
- Adenylyl sulfate => 3'-Phosphoadenylyl sulfate. ATP + Adenylyl sulfate <=> ADP + 3'-Phosphoadenylyl sulfate (R00509, EC 2.7.1.25). Catalysed by adenylylsulfate kinase: cysC (H9L22_00620).
- Adenylyl sulfate => P1,P4-Bis(5'-adenosyl)tetraphosphate. Adenylyl sulfate + ATP <=> Sulfate + P1,P4-Bis(5'-adenosyl)tetraphosphate (R01618, EC 2.7.7.53). Catalysed by ATP adenylyltransferase: H9L22_05690.

## Modules complete in this genome
- Adenine ribonucleotide biosynthesis, IMP => ADP,ATP (M00049)
- Guanine ribonucleotide biosynthesis, IMP => GDP,GTP (M00050)
- Deoxyribonucleotide biosynthesis, ADP/GDP/CDP/UDP => dATP/dGTP/dCTP/dUTP (M00053)
- PRPP biosynthesis, ribose-5P => PRPP (M00005)
